Proline degradation in Azospirillum brasilense Sp 7

Genome GCF_001315015.1 (Alphaproteobacteria); 2 of 2 orthologous groups present.

- AdhE, Succinate-semialdehyde dehydrogenase (COG1012; EC 1.2.1.16): AMK58_RS03455 (WP_035679551.1, 506 aa), AMK58_RS08630 (WP_035674400.1, 497 aa), AMK58_RS14105 (WP_079285766.1, 526 aa), AMK58_RS15275 (WP_035676978.1, 533 aa), AMK58_RS20320 (WP_175424480.1, 486 aa), AMK58_RS22955 (WP_035679610.1, 499 aa), AMK58_RS23230 (WP_035679330.1, 497 aa), AMK58_RS25225 (WP_079285699.1, 490 aa), AMK58_RS25460 (WP_035680640.1, 884 aa), AMK58_RS25580 (WP_059399623.1, 500 aa), AMK58_RS25725 (WP_035683065.1, 475 aa), AMK58_RS26055 (WP_059399643.1, 484 aa), AMK58_RS27160 (WP_035682541.1, 479 aa), AMK58_RS27380 (WP_059399694.1, 526 aa), AMK58_RS28060 (WP_059399762.1, 478 aa)
  (1) succinate semialdehyde + NADP(+) + H2O = succinate + NADPH + 2 H(+). (2) succinate semialdehyde + NAD(+) + H2O = succinate + NADH + 2 H(+)
- PutA, Proline dehydrogenase (COG0506; EC 1.5.5.2): AMK58_RS24555 (WP_059399557.1, 1246 aa)
  L-proline + a quinone = (S)-1-pyrroline-5-carboxylate + a quinol + H(+)
